# Cell cycle - Caulobacter - Brevundimonas pondensis
KEGG pathway bpon04112
Organism: Brevundimonas pondensis (Prokaryotes > Bacteria > Alphaproteobacteria > Brevundimonas)
The steps and any description are KEGG's general ones. This genome's genes are matched to them by orthology.
Class: Cellular Processes > Cell growth and death

[Interactions and regulation (reference wiring, genes placed by orthology)]
IFE19_02755 [pleC] activates IFE19_06350 [pleD] by phosphorylation.
IFE19_02755 [pleC] inhibits IFE19_06345 [divK] by dephosphorylation.
IFE19_02755 [pleC] binds IFE19_00700 [divJ].
IFE19_06345 [divK] inhibits IFE19_03655 [cckA].
IFE19_03655 [cckA] activates IFE19_15760 [chpT] by phosphorylation.
IFE19_15760 [chpT] activates IFE19_03785 [ctrA] by phosphorylation.
IFE19_15760 [chpT] inhibits IFE19_02020 [cpdR] by phosphorylation.
IFE19_03785 [ctrA] induces expression of IFE19_06345 [divK], hfaA, hfaB, IFE19_11850 [ftsQ], ftsZ, ftsA, IFE19_11940 [ftsW], murG, IFE19_11875 [ccrM], IFE19_00225 [flp]/IFE19_15100 [flp] and IFE19_06350 [pleD].
IFE19_00700 [divJ] activates IFE19_06345 [divK] and IFE19_06350 [pleD] by phosphorylation.
dnaA induces expression of IFE19_01000 [dnaB]/IFE19_06790 [dnaB].
lon inhibits IFE19_11875 [ccrM].
The complex of IFE19_09955 [clpP] + clpX inhibits IFE19_03785 [ctrA].
The complex of IFE19_09955 [clpP] + clpX inhibits IFE19_02020 [cpdR].

[Genes]
lon (IFE19_09935): endopeptidase La [K01338; EC 3.4.21.53]
IFE19_09955: ATP-dependent Clp protease proteolytic subunit [K01358; EC 3.4.21.92]
dnaA (IFE19_00005): chromosomal replication initiator protein DnaA [K02313]
IFE19_01000: DnaB-like helicase C-terminal domain-containing protein [K02314; EC 5.6.2.3]
IFE19_06790: replicative DNA helicase [K02314; EC 5.6.2.3]
IFE19_06350: PleD family two-component system response regulator [K02488; EC 2.7.7.65]
murG (IFE19_11935): undecaprenyldiphospho-muramoylpentapeptide beta-N-acetylglucosaminyltransferase [K02563; EC 2.4.1.227]
IFE19_00225: Flp family type IVb pilin [K02651]
IFE19_15100: Flp family type IVb pilin [K02651]
ftsZ (IFE19_11835): cell division protein FtsZ [K03531]
clpX (IFE19_09940): ATP-dependent Clp protease ATP-binding subunit ClpX [K03544]
IFE19_11940: cell division protein FtsW [K03588; EC 2.4.99.28]
IFE19_11850: FtsQ-type POTRA domain-containing protein [K03589]
ftsA (IFE19_11845): cell division protein FtsA [K03590]
IFE19_02755: PAS-domain containing protein [K07716; EC 2.7.13.3]
IFE19_00700: HAMP domain-containing histidine kinase [K11357; EC 2.7.13.3]
IFE19_06345: response regulator [K11443]
IFE19_09100: RIP metalloprotease [K11749; EC 3.4.24.-]
IFE19_11875: site-specific DNA-methyltransferase [K13581; EC 2.1.1.72]
IFE19_03785: response regulator transcription factor [K13584]
hfaA (IFE19_03955): holdfast attachment protein HfaA [K13585]
hfaB (IFE19_03950): holdfast attachment protein HfaB [K13586]
IFE19_03655: response regulator [K13587; EC 2.7.13.3]
IFE19_15760: histidine phosphotransferase [K13588]
IFE19_02020: response regulator [K13589]
IFE19_08125: diguanylate cyclase [K13591]
